Organism: Castor canadensis. Proteins placed by automatic annotation (unreviewed entries).

Member: alpha-1,6-mannosyl-glycoprotein 2-beta-N-acetylglucosaminyltransferase (EC 2.4.1.143). Genes: Mgat2 (A0A250YIE2)
  an N(4)-{beta-D-GlcNAc-(1->2)-alpha-D-Man-(1->3)-[alpha-D-Man-(1->6)]-beta-D-Man-(1->4)-beta-D-GlcNAc-(1->4)-beta-D-GlcNAc}-L-asparaginyl-[protein] + UDP-N-acetyl-alpha-D-glucosamine = N(4)-{beta-D-GlcNAc-(1->2)-alpha-D-Man-(1->3)-[beta-D-GlcNAc-(1->2)-alpha-D-Man-(1->6)]-beta-D-Man-(1->4)-beta-D-GlcNAc-(1->4)-beta-D-GlcNAc}-L-asparaginyl-[protein] + UDP + H(+) [RHEA:12941]
Member: UDP-N-acetylglucosamine--dolichyl-phosphate N-acetylglucosaminephosphotransferase (EC 2.7.8.15). Genes: Dpagt1 (A0A8B7VET9)
  a di-trans,poly-cis-dolichyl phosphate + UDP-N-acetyl-alpha-D-glucosamine = an N-acetyl-alpha-D-glucosaminyl-diphospho-di-trans,poly-cis-dolichol + UMP [RHEA:13289]
Member: dolichyldiphosphatase (EC 3.6.1.43). Genes: Dolpp1 (A0A250XWU6)
  a di-trans,poly-cis-dolichyl diphosphate + H2O = a di-trans,poly-cis-dolichyl phosphate + phosphate + H(+) [RHEA:14385]
Member: xylosylprotein 4-beta-galactosyltransferase (EC 2.4.1.133). Genes: B4galt7 (A0A8B7UFG7)
  3-O-(beta-D-xylosyl)-L-seryl-[protein] + UDP-alpha-D-galactose = 3-O-(beta-D-galactosyl-(1->4)-beta-D-xylosyl)-L-seryl-[protein] + UDP + H(+) [RHEA:15297]
Member: alpha-1,6-mannosyl-glycoprotein 6-beta-N-acetylglucosaminyltransferase (EC 2.4.1.155). Genes: Mgat5b (A0A8C0X226)
  N(4)-{beta-D-GlcNAc-(1->2)-[beta-D-GlcNAc-(1->4)]-alpha-D-Man-(1->3)-[beta-D-GlcNAc-(1->2)-alpha-D-Man-(1->6)]-beta-D-Man-(1->4)-beta-D-GlcNAc-(1->4)-beta-D-GlcNAc}-L-asparaginyl-[protein] + UDP-N-acetyl-alpha-D-glucosamine = N(4)-{beta-D-GlcNAc-(1->2)-[beta-D-GlcNAc-(1->4)]-alpha-D-Man-(1->3)-[beta-D-GlcNAc-(1->2)-[beta-D-GlcNAc-(1->6)]-alpha-D-Man-(1->6)]-beta-D-Man-(1->4)-beta-D-GlcNAc-(1->4)-beta-D-GlcNAc}-L-asparaginyl-[protein] + UDP + H(+) [RHEA:16921]
Member: N-acetyllactosamine synthase (EC 2.4.1.90). Genes: B4galt1 (A0A8B7TW41), B4galt2 (A0A8B7VPU3)
  N-acetyl-D-glucosamine + UDP-alpha-D-galactose = beta-D-galactosyl-(1->4)-N-acetyl-D-glucosamine + UDP + H(+) [RHEA:17745]
Member: N-acetyllactosamine synthase (EC 2.4.1.90); neolactotriaosylceramide beta-1,4-galactosyltransferase (EC 2.4.1.275); beta-N-acetylglucosaminylglycopeptide beta-1,4-galactosyltransferase (EC 2.4.1.38). Genes: B4galt3 (A0A8B7VD84)
  N-acetyl-D-glucosamine + UDP-alpha-D-galactose = beta-D-galactosyl-(1->4)-N-acetyl-D-glucosamine + UDP + H(+) [RHEA:17745]
  a beta-D-GlcNAc-(1->3)-beta-D-Gal-(1->4)-beta-D-Glc-(1<->1)-Cer(d18:1(4E)) + UDP-alpha-D-galactose = a neolactoside nLc4Cer(d18:1(4E)) + UDP + H(+) [RHEA:31499]
  an N-acetyl-beta-D-glucosaminyl derivative + UDP-alpha-D-galactose = a beta-D-galactosyl-(1->4)-N-acetyl-beta-D-glucosaminyl derivative + UDP + H(+) [RHEA:22932]
  a neolactoside IV(3)-beta-GlcNAc-nLc4Cer + UDP-alpha-D-galactose = a neolactoside nLc6Cer + UDP + H(+) [RHEA:62548]
  a beta-D-glucosylceramide + UDP-alpha-D-galactose = a beta-D-galactosyl-(1->4)-beta-D-glucosyl-(1<->1)-ceramide + UDP + H(+) [RHEA:62552]
Member: dolichyl-phosphate beta-D-mannosyltransferase (EC 2.4.1.83). Genes: Dpm1 (A0A8C0XVE0)
  a di-trans,poly-cis-dolichyl phosphate + GDP-alpha-D-mannose = a di-trans,poly-cis-dolichyl beta-D-mannosyl phosphate + GDP [RHEA:21184]
Member: dolichyl-diphosphooligosaccharide--protein glycotransferase (EC 2.4.99.18). Genes: Stt3b (A0A8B7W0C1)
  a di-trans,poly-cis-dolichyl diphosphooligosaccharide + L-asparaginyl-[protein] = N(4)-(oligosaccharide-(1->4)-N-acetyl-beta-D-glucosaminyl-(1->4)-N-acetyl-beta-D-glucosaminyl)-L-asparaginyl-[protein] + a di-trans,poly-cis-dolichyl diphosphate + H(+) [RHEA:22980]
Member: galactosylgalactosylxylosylprotein 3-beta-glucuronosyltransferase (EC 2.4.1.135). Genes: B3gat3 (A0A250YFQ9), B3gat2 (A0A8C0XMH9)
  3-O-(beta-D-galactosyl-(1->3)-beta-D-galactosyl-(1->4)-beta-D-xylosyl)-L-seryl-[protein] + UDP-alpha-D-glucuronate = 3-O-(beta-D-GlcA-(1->3)-beta-D-Gal-(1->3)-beta-D-Gal-(1->4)-beta-D-Xyl)-L-seryl-[protein] + UDP + H(+) [RHEA:24168]
Member: GDP-Man:Man3GlcNAc2-PP-dolichol alpha-1,2-mannosyltransferase (EC 2.4.1.131). Genes: Alg11 (A0A8B7TNC9)
  an alpha-D-Man-(1->3)-[alpha-D-Man-(1->6)]-beta-D-Man-(1->4)-beta-D-GlcNAc-(1->4)-alpha-D-GlcNAc-diphospho-di-trans,poly-cis-dolichol + 2 GDP-alpha-D-mannose = an alpha-D-Man-(1->2)-alpha-D-Man-(1->2)-alpha-D-Man-(1->3)-[alpha-D-Man-(1->6)]-beta-D-Man-(1->4)-beta-D-GlcNAc-(1->4)-alpha-D-GlcNAc-diphospho-di-trans,poly-cis-dolichol + 2 GDP + 2 H(+) [RHEA:29523]
Member: dolichyl-P-Man:Man7GlcNAc2-PP-dolichol alpha-1,6-mannosyltransferase (EC 2.4.1.260). Genes: Alg12 (A0A8B7W415)
  an alpha-D-Man-(1->2)-alpha-D-Man-(1->2)-alpha-D-Man-(1->3)-[alpha-D-Man-(1->2)-alpha-D-Man-(1->3)-alpha-D-Man-(1->6)]-beta-D-Man-(1->4)-beta-D-GlcNAc-(1->4)-alpha-D-GlcNAc-diphospho-di-trans,poly-cis-dolichol + a di-trans,poly-cis-dolichyl beta-D-mannosyl phosphate = an alpha-D-Man-(1->2)-alpha-D-Man-(1->2)-alpha-D-Man-(1->3)-[alpha-D-Man-(1->2)-alpha-D-Man-(1->3)-[alpha-D-Man-(1->6)]-alpha-D-Man-(1->6)]-beta-D-Man-(1->4)-beta-D-GlcNAc-(1->4)-alpha-D-GlcNAc-diphospho-di-trans,poly-cis-dolichol + a di-trans,poly-cis-dolichyl phosphate + H(+) [RHEA:29535]
Member: glucosylceramide beta-1,4-galactosyltransferase (EC 2.4.1.274). Genes: B4galt5 (A0A8B7V1A8), B4galt6 (A0A8B7WH33)
  a beta-D-glucosyl-(1<->1')-N-acylsphing-4-enine + UDP-alpha-D-galactose = a beta-D-Gal-(1->4)-beta-D-Glc-(1<->1)-Cer(d18:1(4E)) + UDP + H(+) [RHEA:31495]
Member. Genes: B4gat1 (A0A250Y0G5)
  3-O-[beta-D-Xyl-(1->4)-Rib-ol-P-Rib-ol-P-3-beta-D-GalNAc-(1->3)-beta-D-GlcNAc-(1->4)-(O-6-P-alpha-D-Man)]-Thr-[protein] + UDP-alpha-D-glucuronate = 3-O-[beta-D-GlcA-(1->3)-beta-D-Xyl-(1->4)-Rib-ol-P-Rib-ol-P-3-beta-D-GalNAc-(1->3)-beta-D-GlcNAc-(1->4)-(O-6-P-alpha-D-Man)]-Thr-[protein] + UDP + H(+) [RHEA:46860]
Member. Genes: Fut2 (A0A8B7U1Z3)
  a ganglioside GM1 + GDP-beta-L-fucose = a ganglioside Fuc-GM1 + GDP + H(+) [RHEA:48292]
Member: type 1 galactoside alpha-(1,2)-fucosyltransferase (EC 2.4.1.69); type 2 galactoside alpha-(1,2)-fucosyltransferase (EC 2.4.1.344). Genes: Fut1 (A0A8B7U2L3)
  a ganglioside GM1 + GDP-beta-L-fucose = a ganglioside Fuc-GM1 + GDP + H(+) [RHEA:48292]
  a neolactoside nLc4Cer(d18:1(4E)) + GDP-beta-L-fucose = a neolactoside IV(2)-alpha-Fuc-nLc4Cer(d18:1(4E)) + GDP + H(+) [RHEA:48304]
  a ganglioside GA1 + GDP-beta-L-fucose = a ganglioside Fuc-GA1 + GDP + H(+) [RHEA:48320]
  a beta-D-Gal-(1->3)-beta-D-GlcNAc-(1->3)-beta-D-Gal-(1->4)-beta-D-Glc-(1<->1')-Cer(d18:1(4E)) + GDP-beta-L-fucose = alpha-L-fucosyl-(1->2)- beta-D-galactosyl-(1->3)-N-acetyl-beta-D-glucosaminyl-(1->3)-beta-D-galactosyl-(1->4)-beta-D-glucosyl-(1<->1')-N-acylsphing-4-enine + GDP + H(+) [RHEA:32175]
  beta-D-galactosyl-(1->3)-N-acetyl-D-galactosamine + GDP-beta-L-fucose = alpha-L-fucosyl-(1->2)-beta-D-galactosyl-(1->3)-N-acetyl-D-galactosamine + GDP + H(+) [RHEA:62964]
  a beta-D-galactosyl-(1->4)-N-acetyl-beta-D-glucosaminyl derivative + GDP-beta-L-fucose = an alpha-L-Fuc-(1->2)-beta-D-Gal-(1->4)-beta-D-GlcNAc derivative + GDP + H(+) [RHEA:50668]
Member: type 1 galactoside alpha-(1,2)-fucosyltransferase (EC 2.4.1.69); type 2 galactoside alpha-(1,2)-fucosyltransferase (EC 2.4.1.344). Genes: LOC109682676 (A0A8B7U2L7)
  a ganglioside GM1 + GDP-beta-L-fucose = a ganglioside Fuc-GM1 + GDP + H(+) [RHEA:48292]
  beta-D-galactosyl-(1->3)-N-acetyl-D-galactosamine + GDP-beta-L-fucose = alpha-L-fucosyl-(1->2)-beta-D-galactosyl-(1->3)-N-acetyl-D-galactosamine + GDP + H(+) [RHEA:62964]
  a neolactoside nLc4Cer(d18:1(4E)) + GDP-beta-L-fucose = a neolactoside IV(2)-alpha-Fuc-nLc4Cer(d18:1(4E)) + GDP + H(+) [RHEA:48304]
  a beta-D-Gal-(1->3)-beta-D-GlcNAc-(1->3)-beta-D-Gal-(1->4)-beta-D-Glc-(1<->1')-Cer(d18:1(4E)) + GDP-beta-L-fucose = alpha-L-fucosyl-(1->2)- beta-D-galactosyl-(1->3)-N-acetyl-beta-D-glucosaminyl-(1->3)-beta-D-galactosyl-(1->4)-beta-D-glucosyl-(1<->1')-N-acylsphing-4-enine + GDP + H(+) [RHEA:32175]
  a ganglioside GA1 + GDP-beta-L-fucose = a ganglioside Fuc-GA1 + GDP + H(+) [RHEA:48320]
  a beta-D-galactosyl-(1->4)-N-acetyl-beta-D-glucosaminyl derivative + GDP-beta-L-fucose = an alpha-L-Fuc-(1->2)-beta-D-Gal-(1->4)-beta-D-GlcNAc derivative + GDP + H(+) [RHEA:50668]
  a beta-D-galactosyl-(1->3)-N-acetyl-beta-D-glucosaminyl derivative + GDP-beta-L-fucose = an alpha-L-Fuc-(1->2)-beta-D-Gal-(1->3)-beta-D-GlcNAc derivative + GDP + H(+) [RHEA:50664]
  a neolactoside nLc4Cer + GDP-beta-L-fucose = a neolactoside IV(2)-alpha-Fuc-nLc4Cer + GDP + H(+) [RHEA:48800]
  a lactoside III(4)-a-Fuc-Lc4Cer + GDP-beta-L-fucose = a lactoside IV(2),III(4)-a-[Fuc]2-Lc4Cer + GDP + H(+) [RHEA:62616]
  Lc4Cer + GDP-beta-L-fucose = alpha-L-fucosyl-(1->2)-beta-D-galactosyl-(1->3)-N-acetyl-beta-D-glucosaminyl-(1->3)-beta-D-galactosyl-(1->4)-beta-D-glucosyl-(1<->1')-ceramide + GDP + H(+) [RHEA:48792]
  a ganglioside GM1 (d18:1(4E)) + GDP-beta-L-fucose = a ganglioside Fuc-GM1 (d18:1(4E)) + GDP + H(+) [RHEA:42040]
  a ganglioside GD1b + GDP-beta-L-fucose = a ganglioside Fuc-GD1b + GDP + H(+) [RHEA:48324]
  a globoside GalGb4Cer (d18:1(4E)) + GDP-beta-L-fucose = a globoside Globo-H (d18:1(4E)) + GDP + H(+) [RHEA:42044]
Member: protein O-GlcNAc transferase (EC 2.4.1.255). Genes: Ogt (A0A8B7WBL6)
  L-seryl-[protein] + UDP-N-acetyl-alpha-D-glucosamine = 3-O-(N-acetyl-beta-D-glucosaminyl)-L-seryl-[protein] + UDP + H(+) [RHEA:48904]
  L-threonyl-[protein] + UDP-N-acetyl-alpha-D-glucosamine = 3-O-(N-acetyl-beta-D-glucosaminyl)-L-threonyl-[protein] + UDP + H(+) [RHEA:48908]
Member: protein O-GlcNAc transferase (EC 2.4.1.255). Genes: Ogt (A0A8C0X125)
  L-threonyl-[protein] + UDP-N-acetyl-alpha-D-glucosamine = 3-O-(N-acetyl-beta-D-glucosaminyl)-L-threonyl-[protein] + UDP + H(+) [RHEA:48908]
  L-seryl-[protein] + UDP-N-acetyl-alpha-D-glucosamine = 3-O-(N-acetyl-beta-D-glucosaminyl)-L-seryl-[protein] + UDP + H(+) [RHEA:48904]
Member: polypeptide N-acetylgalactosaminyltransferase (EC 2.4.1.41). Genes: Galnt2 (A0A250YJV0), Galnt12 (A0A250YK08), Galnt7 (A0A250YKJ0), Galnt6 (A0A8B7UD31), Galnt14 (A0A8B7UXU4), Galnt4 (A0A8B7UZW0)
  L-threonyl-[protein] + UDP-N-acetyl-alpha-D-galactosamine = a 3-O-[N-acetyl-alpha-D-galactosaminyl]-L-threonyl-[protein] + UDP + H(+) [RHEA:52424]
  L-seryl-[protein] + UDP-N-acetyl-alpha-D-galactosamine = a 3-O-[N-acetyl-alpha-D-galactosaminyl]-L-seryl-[protein] + UDP + H(+) [RHEA:23956]
Member: ditrans,polycis-polyprenyl diphosphate synthase [(2E,6E)-farnesyl diphosphate specific] (EC 2.5.1.87). Genes: Nus1 (A0A250XXU7)
  n isopentenyl diphosphate + (2E,6E)-farnesyl diphosphate = a di-trans,poly-cis-polyprenyl diphosphate + n diphosphate [RHEA:53008]
Member: dolichyl-phosphate-mannose--protein mannosyltransferase (EC 2.4.1.109). Genes: Pomt2 (A0A8B7VYS9)
  a di-trans,poly-cis-dolichyl beta-D-mannosyl phosphate + L-threonyl-[protein] = 3-O-(alpha-D-mannosyl)-L-threonyl-[protein] + a di-trans,poly-cis-dolichyl phosphate + H(+) [RHEA:53396]
  a di-trans,poly-cis-dolichyl beta-D-mannosyl phosphate + L-seryl-[protein] = 3-O-(alpha-D-mannosyl)-L-seryl-[protein] + a di-trans,poly-cis-dolichyl phosphate + H(+) [RHEA:17377]
Member. Genes: Pomgnt1 (A0A8C0VZ12)
  3-O-(alpha-D-mannosyl)-L-threonyl-[protein] + UDP-N-acetyl-alpha-D-glucosamine = 3-O-(N-acetyl-beta-D-glucosaminyl-(1->2)-alpha-D-mannosyl)-L-threonyl-[protein] + UDP + H(+) [RHEA:54128]
Member. Genes: Fut7 (A0A8C0WBC7)
  an N-acetyl-alpha-neuraminyl-(2->3)-beta-D-galactosyl-(1->4)-N-acetyl-beta-D-glucosaminyl derivative + GDP-beta-L-fucose = an alpha-Neu5Ac-(2->3)-beta-D-Gal-(1->4)-[alpha-L-Fuc-(1->3)]-beta-D-GlcNAc derivative + GDP + H(+) [RHEA:56076]
Member: 4-galactosyl-N-acetylglucosaminide 3-alpha-L-fucosyltransferase (EC 2.4.1.152); 3-galactosyl-N-acetylglucosaminide 4-alpha-L-fucosyltransferase (EC 2.4.1.65). Genes: LOC109688205 (A0A8B7UT61)
  an N-acetyl-alpha-neuraminyl-(2->3)-beta-D-galactosyl-(1->4)-N-acetyl-beta-D-glucosaminyl derivative + GDP-beta-L-fucose = an alpha-Neu5Ac-(2->3)-beta-D-Gal-(1->4)-[alpha-L-Fuc-(1->3)]-beta-D-GlcNAc derivative + GDP + H(+) [RHEA:56076]
  a beta-D-galactosyl-(1->4)-N-acetyl-beta-D-glucosaminyl derivative + GDP-beta-L-fucose = a beta-D-galactosyl-(1->4)-[alpha-L-fucosyl-(1->3)]-N-acetyl-beta-D-glucosaminyl derivative + GDP + H(+) [RHEA:14257]
  an alpha-Neu5Ac-(2->3)-beta-D-Gal-(1->4)-beta-D-GlcNAc-(1->3)-beta-D-Gal-(1->4)-[alpha-L-Fuc-(1->3)]-beta-D-GlcNAc derivative + GDP-beta-L-fucose = an alpha-Neu5Ac-(2->3)-beta-D-Gal-(1->4)-[alpha-L-Fuc-(1->3)]-beta-D-GlcNAc-(1->3)-beta-D-Gal-(1->4)-[alpha-L-Fuc-(1->3)]-beta-D-GlcNAc derivative + GDP + H(+) [RHEA:52864]
  beta-D-galactosyl-(1->4)-N-acetyl-D-glucosamine + GDP-beta-L-fucose = beta-D-galactosyl-(1->4)-[alpha-L-fucosyl-(1->3)]-N-acetyl-D-glucosamine + GDP + H(+) [RHEA:62824]
  a neolactoside nLc4Cer + GDP-beta-L-fucose = a neolactoside III(3)-alpha-Fuc-nLc4Cer + GDP + H(+) [RHEA:48376]
  a beta-D-galactosyl-(1->3)-N-acetyl-beta-D-glucosaminyl derivative + GDP-beta-L-fucose = a beta-D-galactosyl-(1->3)-[alpha-L-fucosyl-(1->4)]-N-acetyl-beta-D-glucosaminyl derivative + GDP + H(+) [RHEA:23628]
  N-acetyl-alpha-neuraminosyl-(2->3)-beta-D-galactosyl-(1->4)-N-acetyl-beta-D-glucosamine + GDP-beta-L-fucose = N-acetyl-alpha-neuraminosyl-(2->3)-beta-D-galactosyl-(1->4)-[alpha-L-fucosyl-(1->3)]-N-acetyl-beta-D-glucosamine + GDP + H(+) [RHEA:62836]
  alpha-L-Fuc-(1->2)-beta-D-Gal-(1->4)-D-GlcNAc + GDP-beta-L-fucose = alpha-L-Fuc-(1->2)-beta-D-Gal-(1->4)-[alpha-L-Fuc-(1->3)]-D-GlcNAc + GDP + H(+) [RHEA:62900]
  a neolactoside nLc6Cer + GDP-beta-L-fucose = beta-D-galactosyl-(1->4)-N-acetyl-beta-D-glucosaminyl-(1->3)-beta-D-galactosyl-(1->4)-[alpha-L-fucosyl-(1->3)]-N-acetyl-beta-D-glucosaminyl-(1->3)-beta-D-galactosyl-(1->4)-beta-D-glucosyl-(1<->1')-ceramide + GDP + H(+) [RHEA:48364]
  an alpha-Neu5Ac-(2->3)-beta-D-Gal-(1->3)-D-GlcNAc derivative + GDP-beta-L-fucose = an alpha-Neu5Ac-(2->3)-beta-D-Gal-(1->3)-[alpha-L-Fuc-(1->4)]-beta-D-GlcNAc derivative + GDP + H(+) [RHEA:62904]
  a neolactoside nLc6Cer(d18:1(4E)) + GDP-beta-L-fucose = a neolactoside III(3)-alpha-Fuc-nLc6Cer(d18:1(4E)) + GDP + H(+) [RHEA:48336]
  a neolactoside VI(3)-alpha-NeuNAc-nLc6Cer + GDP-beta-L-fucose = a neolactoside VI(3)-alpha-NeuAc,III(3)-alphaFuc-nLc6Cer + GDP + H(+) [RHEA:48352]
  a neolactoside nLc4Cer(d18:1(4E)) + GDP-beta-L-fucose = a neolactoside III(3)-alpha-Fuc-nLc4Cer(d18:1(4E)) + GDP + H(+) [RHEA:48332]
Member: 4-galactosyl-N-acetylglucosaminide 3-alpha-L-fucosyltransferase (EC 2.4.1.152). Genes: Fut4 (A0A8B7V8U1)
  an N-acetyl-alpha-neuraminyl-(2->3)-beta-D-galactosyl-(1->4)-N-acetyl-beta-D-glucosaminyl derivative + GDP-beta-L-fucose = an alpha-Neu5Ac-(2->3)-beta-D-Gal-(1->4)-[alpha-L-Fuc-(1->3)]-beta-D-GlcNAc derivative + GDP + H(+) [RHEA:56076]
  a beta-D-galactosyl-(1->4)-N-acetyl-beta-D-glucosaminyl derivative + GDP-beta-L-fucose = a beta-D-galactosyl-(1->4)-[alpha-L-fucosyl-(1->3)]-N-acetyl-beta-D-glucosaminyl derivative + GDP + H(+) [RHEA:14257]
  an alpha-Neu5Ac-(2->3)-beta-D-Gal-(1->4)-beta-D-GlcNAc-(1->3)-beta-D-Gal-(1->4)-beta-D-GlcNAc derivative + GDP-beta-L-fucose = an alpha-Neu5Ac-(2->3)-beta-D-Gal-(1->4)-beta-D-GlcNAc-(1->3)-beta-D-Gal-(1->4)-[alpha-L-Fuc-(1->3)]-beta-D-GlcNAc derivative + GDP + H(+) [RHEA:68044]
  an alpha-Neu5Ac-(2->3)-beta-D-Gal-(1->4)-beta-D-GlcNAc6S derivative + GDP-beta-L-fucose = an alpha-Neu5Ac-(2->3)-beta-D-Gal-(1->4)-[alpha-L-Fuc-(1->3)]-beta-D-GlcNAc6S derivative + GDP + H(+) [RHEA:62004]
Member: EGF-domain serine glucosyltransferase (EC 2.4.1.376); EGF-domain serine xylosyltransferase (EC 2.4.2.63). Genes: Poglut2 (A0A8B7W836), Poglut3 (A0A8C0X7Z8)
  L-seryl-[EGF-like domain protein] + UDP-alpha-D-glucose = 3-O-(beta-D-glucosyl)-L-seryl-[EGF-like domain protein] + UDP + H(+) [RHEA:58116]
  L-seryl-[EGF-like domain protein] + UDP-alpha-D-xylose = 3-O-(beta-D-xylosyl)-L-seryl-[EGF-like domain protein] + UDP + H(+) [RHEA:62016]
Member: EGF-domain serine xylosyltransferase (EC 2.4.2.63); EGF-domain serine glucosyltransferase (EC 2.4.1.376). Genes: Poglut3 (A0A8B7V639)
  L-seryl-[EGF-like domain protein] + UDP-alpha-D-xylose = 3-O-(beta-D-xylosyl)-L-seryl-[EGF-like domain protein] + UDP + H(+) [RHEA:62016]
  L-seryl-[EGF-like domain protein] + UDP-alpha-D-glucose = 3-O-(beta-D-glucosyl)-L-seryl-[EGF-like domain protein] + UDP + H(+) [RHEA:58116]
Member: peptide-O-fucosyltransferase (EC 2.4.1.221). Genes: Pofut1 (A0A8B7V838)
  L-seryl-[protein] + GDP-beta-L-fucose = 3-O-(alpha-L-fucosyl)-L-seryl-[protein] + GDP + H(+) [RHEA:63644]
  L-threonyl-[protein] + GDP-beta-L-fucose = 3-O-(alpha-L-fucosyl)-L-threonyl-[protein] + GDP + H(+) [RHEA:70491]
Member: polyprenal reductase (EC 1.3.1.94); 3-oxo-5alpha-steroid 4-dehydrogenase (NADP(+)) (EC 1.3.1.22). Genes: Srd5a3 (A0A250XYE4)
  a di-trans,poly-cis-dolichal + NADP(+) = a di-trans,poly-cis-polyprenal + NADPH + H(+) [RHEA:80727]
  a 3-oxo-5alpha-steroid + NADP(+) = a 3-oxo-Delta(4)-steroid + NADPH + H(+) [RHEA:54384]
  17beta-hydroxy-5alpha-androstan-3-one + NADP(+) = testosterone + NADPH + H(+) [RHEA:50820]
  androst-4-ene-3,17-dione + NADPH + H(+) = 5alpha-androstan-3,17-dione + NADP(+) [RHEA:50816]
Other members. Genes: Dpm3 (A0A250Y8W2), Dad1 (A0A250Y9A8), Ddost (A0A250YI23), Rpn1 (A0A250YK98), LOC109675620 (A0A8B7TJQ6), Galnt15 (A0A8B7TZZ7), Tmtc3 (A0A8B7UE82), Tmtc4 (A0A8B7UEV4), Fut10 (A0A8B7UGV5), Galnt11 (A0A8B7UHT1), LOC109686762 (A0A8B7UJS3), Dpm2 (A0A8B7UNT0), Alg9 (A0A8B7UP99), Ostc (A0A8B7UPA0), Tusc3 (A0A8B7UVV9), LOC109689965 (A0A8B7V071), Alg2 (A0A8B7V5J8), Poglut1 (A0A8B7VJE0), Pofut2 (A0A8B7VMM5), Tmtc1 (A0A8B7VUC8), Galnt8 (A0A8B7VXS7), Tmtc2 (A0A8B7WDP8), Alg8 (A0A8C0XSB6), Galnt2 (A0AC58L788), B3gat1 (A0AC58LZ47), Stt3a (A0AC58LZJ5), Poglut3 (A0AC58M0E6), Galnt3 (A0AC58MCI3)

Pathway: protein glycosylation (protein modification) in Castor canadensis.
